A KEGG organism pathway
Organism: Candidatus Methylopumilus rimovensis (Prokaryotes > Bacteria > Betaproteobacteria > Methylopumilus)
Derived from the reference map by orthology, which does not show that the pathway is active here.
Only part of this genome's gene assignments is listed here.

## Genes
- FIT61_05020: NADP-dependent isocitrate dehydrogenase [K00031; EC 1.1.1.42]

The pathway described above: Peroxisome - Candidatus Methylopumilus rimovensis
KEGG pathway mrk04146
Class: Cellular Processes > Transport and catabolism
